A KEGG organism pathway
Organism: Pieris brassicae (large cabbage white) (Eukaryotes > Animals > Insects > Lepidoptera)
Projected from a reference pathway through KEGG orthologs, so not all of it need apply to this organism.

Reactions:
Ammonia => L-Glutamine. ATP + L-Glutamate + Ammonia <=> ADP + Orthophosphate + L-Glutamine (R00253, EC 6.3.1.2). Catalysed by glutamine synthetase: 123707309, 123718498, 123718552, 123720228, 123720639.
L-Glutamate <=> Ammonia. L-Glutamate + NAD+ + H2O <=> 2-Oxoglutarate + Ammonia + NADH + H+ (R00243, EC 1.4.1.3). Catalysed by glutamate dehydrogenase (NAD(P)+): 123711853, Gdh (123714384).
L-Glutamate <=> Ammonia. L-Glutamate + NADP+ + H2O <=> 2-Oxoglutarate + Ammonia + NADPH + H+ (R00248, EC 1.4.1.3). Catalysed by glutamate dehydrogenase (NAD(P)+): 123711853, Gdh.
L-Glutamine => L-Glutamate. 2 L-Glutamate + NAD+ <=> L-Glutamine + 2-Oxoglutarate + NADH + H+ (R00093, EC 1.4.1.14). Catalysed by glutamate synthase (NADH): Gogat (123714623).
CO2 => HCO3-. HCO3- + H+ <=> CO2 + H2O (R10092, EC 4.2.1.1). Catalysed by carbonic anhydrase: CAH9 (123711151), 123711295, CAH1 (123716375); carbonic anhydrase: CAHbeta (123717774).

This pathway is Nitrogen metabolism - Pieris brassicae (large cabbage white).
KEGG pathway pbx00910
Class: Metabolism > Energy metabolism

The biological process of the nitrogen cycle is a complex interplay among different microorganisms catalyzing different reactions, where nitrogen is found in various oxidation states ranging from +5 in nitrate to -3 in ammonia. The core nitrogen cycle involves four reduction pathways and two oxidation pathways. Nitrogen fixation is the process of reducing atmospheric molecular nitrogen to ammonia, a biologically useful reduced form incorporated into amino acids and other vital compounds. The ability of fixing atmospheric nitrogen by the nitrogenase enzyme complex is present in restricted prokaryotes (diazotrophs). The other reduction pathways are assimilatory nitrate reduction and dissimilatory nitrate reduction both for conversion to ammonia, and denitrification. Denitrification is a respiration in which nitrate or nitrite is reduced as a terminal electron acceptor under low oxygen or anoxic conditions, producing gaseous nitrogen compounds (N2, NO and N2O) to the atmosphere. The two oxidation pathways are nitrification and anaerobic ammonium oxidation (anammox). Nitrification is the oxidation of ammonia (NH3) with oxygen into nitrite followed by the oxidation of nitrite into nitrate. The first step is performed by ammonia-oxidizing microorganisms (e.g., Nitrosomonas and Nitrosococcus) and the second step by nitrite-oxidizing microorganisms (e.g., Nitrobacter). Anammox is a biochemical process of oxidizing ammonium (NH4+) into dinitrogen gas (N2) using nitrite as an electron acceptor. It occurs in the anammoxosome, a membrane bound compartment inside the cytoplasm, of anammox bacteria (e.g., Planctomycetes).
